MapMan bin: Cytoskeleton organisation > actin and tubulin folding > Prefoldin co-chaperone complex > component PFD3
Species: Elaeis guineensis
Database: MapMan bin assignment (PLAZA 5.0)
Identifier: 20.3.2.3
Parent bin: Cytoskeleton organisation > actin and tubulin folding > Prefoldin co-chaperone complex

Genes assigned to this bin (2):
- p5.00_sc00009_p0117
- p5.00_sc00025_p0113
